CTP biosynthesis via salvage pathway in Aspergillus chevalieri

Class: Pyrimidine metabolism. Proteins placed by automatic annotation (unreviewed entries).

Sub-pathway: CTP from cytidine
Step 1 of 3: uridine/cytidine kinase (EC 2.7.1.48). Genes: URK1 (ACHE_80339S, A0A7R7VY91)
  uridine + ATP = UMP + ADP + H(+) [RHEA:16825]
  cytidine + ATP = CMP + ADP + H(+) [RHEA:24674]
